Pantothenate/CoA biosynthesis in Acidovorax carolinensis NA2

Genome GCF_002157165.1 (Betaproteobacteria); 7 of 13 orthologous groups present.

- PanB, Ketopantoate hydroxymethyltransferase (COG0413; EC 2.1.2.11): CBP33_RS04145 (WP_086911509.1, 300 aa)
  (6R)-5,10-methylene-5,6,7,8-tetrahydrofolate + 3-methyl-2-oxobutanoate + H2O = 2-dehydropantoate + (6S)-5,6,7,8-tetrahydrofolate
- PanE, Ketopantoate reductase (COG1893; EC 1.1.1.169): CBP33_RS06485 (WP_086914004.1, 306 aa)
  (R)-pantoate + NADP(+) = 2-dehydropantoate + NADPH + H(+)
- PanD, Aspartate 1-decarboxylase (COG0853; EC 4.1.1.11): CBP33_RS04220 (WP_086911521.1, 126 aa)
  L-aspartate + H(+) = beta-alanine + CO2
- PanC, Pantothenate synthetase (pantoate--beta-alanine ligase, AMP-forming) (COG0414; EC 6.3.2.1): CBP33_RS04140 (WP_086911508.1, 284 aa)
  (R)-pantoate + beta-alanine + ATP = (R)-pantothenate + AMP + diphosphate + H(+)
- CoaBC, Phosphopantothenoylcysteine synthetase (COG0452; EC 4.1.1.36;EC 6.3.2.5): CBP33_RS13135 (WP_086912931.1, 407 aa)
  N-[(R)-4-phosphopantothenoyl]-L-cysteine + H(+) = (R)-4'-phosphopantetheine + CO2; (R)-4'-phosphopantothenate + L-cysteine + CTP = N-[(R)-4-phosphopantothenoyl]-L-cysteine + CMP + diphosphate + H(+)
- CoaD, Phosphopantetheine adenylyltransferase (COG0669; EC 2.7.7.3): CBP33_RS04055 (WP_086911497.1, 166 aa)
  (R)-4'-phosphopantetheine + ATP + H(+) = 3'-dephospho-CoA + diphosphate
- CoaE, Dephospho-CoA kinase (COG0237; EC 2.7.1.24): CBP33_RS15055 (WP_086913251.1, 202 aa)
  3'-dephospho-CoA + ATP = ADP + CoA + H(+)
Not found in this genome: GadA (COG0076), aPPS (COG1701), CoaA (COG1072), PanK (COG5146), PoK (COG1829), CAB4 (COG1019)
